Siroheme biosynthesis in Deferribacter desulfuricans SSM1

Class: Porphyrin-containing compound metabolism. Proteins placed by automatic annotation (unreviewed entries).

Sub-pathway: sirohydrochlorin from precorrin-2
Step 1 of 1: precorrin-2 dehydrogenase (EC 1.3.1.76). Genes: DEFDS_2045 (D3P9V4)
  precorrin-2 + NAD(+) = sirohydrochlorin + NADH + 2 H(+) [RHEA:15613]
